1-deoxy-D-xylulose 5-phosphate biosynthesis in Neorhizobium alkalisoli

Class: Metabolic intermediate biosynthesis. Proteins placed by automatic annotation (unreviewed entries).

Sub-pathway: 1-deoxy-D-xylulose 5-phosphate from D-glyceraldehyde 3-phosphate and pyruvate
Step 1 of 1: 1-deoxy-D-xylulose-5-phosphate synthase (EC 2.2.1.7). Genes: dxs (FHW37_102881, A0A561R3R3)
  D-glyceraldehyde 3-phosphate + pyruvate + H(+) = 1-deoxy-D-xylulose 5-phosphate + CO2 [RHEA:12605]
